detoxification of reactive carbonyls in chloroplasts

Organism: Marchantia polymorpha
Source: MpolymorphaCyc enzyme list, placed on PMN pathways by enzyme name (computationally predicted pathway/genome database)

Steps:
1. acrolein + NADPH + H+ <=> allyl alcohol + NADP+ (EC 1.1.1.54; ALLYL-ALCOHOL-DEHYDROGENASE-RXN)
   enzyme: acrolein aldehyde reductase, encoded by Mapoly0113s0012
2. acrolein + NADPH + H+ => 1-propanal + NADP+ (EC 1.3.1; RXN-12281)
   no enzyme is linked to this step in the database
3. H+ + methylglyoxal + NADPH => hydroxyacetone + NADP+ (EC 1.1.1.21; RXN0-4281)
   enzyme: methylglyoxal reductase, encoded by Mapoly0135s0032, Mapoly0073s0047, Mapoly0023s0059, Mapoly0113s0012
4. (Z)-3-hexanal + NADPH + H+ => (Z)-hex-3-en-ol + NADP+ (EC 1.1.1; RXN-12300)
   enzyme: cis-3-hexenal reducatase, encoded by Mapoly0135s0032, Mapoly0073s0047, Mapoly0023s0059
5. (E)-2-hexenal + NADPH + H+ => (E)-2-hexenol + NADP+ (EC 1.1.1.2; RXN-12299)
   enzyme: trans-2-hexenal reductase, encoded by Mapoly0135s0032, Mapoly0073s0047, Mapoly0023s0059, Mapoly0113s0012
6. (E)-2-pentenal + NADPH + H+ => (E)-2-pentenol + NADP+ (EC 1.1.1; RXN-12297)
   enzyme: trans-2-pentenal reductase, encoded by Mapoly0135s0032, Mapoly0073s0047, Mapoly0023s0059, Mapoly0113s0012
7. trans-4-hexen-3-one + NADPH + H+ => hexan-3-one + NADP+ (EC 1.3.1; RXN-12296)
   no enzyme is linked to this step in the database
8. pent-1-en-3-one + NADPH + H+ => 1-pentan-3-one + NADP+ (EC 1.3.1; RXN-12295)
   no enzyme is linked to this step in the database
9. but-1-en-3-one + NADPH + H+ => butan-2-one + NADP+ (EC 1.3.1; RXN-12293)
   no enzyme is linked to this step in the database
10. (Z)-but-2-enal + NADPH + H+ => 1-butanal + NADP+ (EC 1.3.1; RXN-12292)
   no enzyme is linked to this step in the database

Genes (4): Mapoly0113s0012, Mapoly0135s0032, Mapoly0073s0047, Mapoly0023s0059

Identifier: PWY-6786
Synonyms: detoxification of small reactive electrophile species in chloroplasts
Pathway class: Metabolic Clusters; Detoxification
Linked pathways: (Z)-3-hexanal -> lipid peroxidation; (E)-2-pentenal -> lipid peroxidation; pent-1-en-3-one -> lipid peroxidation; (E)-2-hexenal -> lipd peroxidation; trans-4-hexen-3-one -> lipid peroxidation; but-1-en-3-one -> lipid peroxidation; (Z)-but-2-enal -> lipid peroxidation; acrolein -> lipid peroxidation
Evidence in the reference record: author statement, experimental
References: PMID 21169366, 19616008

Summary (from the reference record of this pathway):
General Background Oxidative stress in plants often occurs in response to biotic and abiotic stresses. The reactive oxygen species that form under oxidative stress can damage numerous biomolecules, including proteins and lipids. The chloroplast, an organelle often subject to oxidative stress, contains a high proportion of linolenic and linoleic acids in its membrane. When these prevalent fatty acids undergo lipid peroxidation, a variety of short-chain carbonyls may be formed. A subset of these, α,β-unsaturated carbonyls, such as acrolein are known to cause damage to cells and tissues. In chloroplasts, this damage can threaten to disrupt to vital process of photosynthesis [PMID 18538576, 19578873, 12694595]. Therefore, several mechnisms for detoxifying these reactive carbonyl compounds are present in chloroplasts [PMID 21169366]. Glutathione-S-transferase (GST)-based modification of toxic compounds is one robust system that is supported by high levels of glutathione in the chloroplast. But, there is evidence that compounds such as acrolein reduce the rate of photosynthesis when glutathione needed for detoxification in not available to allow the function of several Calvin cycle enzymes [PMID 19578873]. The NADPH-dependent set of reactions depicted in this metabolic cluster provide another means for reducing the toxicity of reactive eletrophilic carbonyl compounds in the chloroplast [PMID 21169366, 19616008]. Similar pathways for detoxification are likely to exist in the mitochondria and cytosol, but, they will be carried out by a set of related enzymes present in those compartments [PMID 21169366]. About This Pathway Two different type of enzymatic activities that can be used to minimize the threat posed by reactive carbonyl compounds are shown in this metabolic cluster. AOR acts to reduce the the unsaturated bond on α,β-unsaturated carbonyls, leading to the production of saturated ketones and aldehydes. Although the action of this enzyme is important, it cannot detoxify the whole assortment of reactive carbonyl compounds on its own. First, it does not show strong activity against α,β-unsaturated carbonyls that have more than 5 carbons. Second, the saturated aldehydes produced by AOR can also be dangerous to the plant. Therefore, additional enzymes with over-lapping substrate specificities, namely, a chloroplastic aldo-keto reductase and chloroplastic aldehyde reductase contribute to the protection of this organelle by reducing the carbonyl groups on toxic compounds to yield the corresponding alcohols [PMID 21169366, 19616008].
